D-mannose degradation

Organism: Yersinia pestis CO92
Source: YPES214092Cyc 21.5 (computationally predicted pathway/genome database)

Reactions in order:
1. α-D-mannose 6-phosphate <=> β-D-fructofuranose 6-phosphate (EC 5.3.1.8; MANNPISOM-RXN)
   enzyme: mannose-6-phosphate isomerase, encoded by manA (YPO2263)

Genes (1): manA

Identifier: MANNCAT-PWY
Synonyms: mannose degradation
Pathway class: Sugars Degradation
Linked pathways: α-D-mannose 6-phosphate -> D-mannopyranose + ATP => D-mannopyranose 6-phosphate + ADP + H+; β-D-fructofuranose 6-phosphate -> glycolysis I (from glucose-6P)
Evidence: computational
